# Chromatin organisation > DNA methylation > RNA-directed DNA methylation (RdDM) pathway > endoribonuclease (DCL3)

Organism: Sequoiadendron giganteum
Source: MapMan bin assignment (PLAZA 5.0)

Genes assigned to this bin (2):
- SEGI_22199
- SEGI_27707

Identifier: 12.5.1.8
Parent bin: Chromatin organisation > DNA methylation > RNA-directed DNA methylation (RdDM) pathway
